UMP biosynthesis via de novo pathway in Methylogaea oryzae

Class: Pyrimidine metabolism. Proteins placed by automatic annotation (unreviewed entries).

Sub-pathway: (S)-dihydroorotate from bicarbonate
Step 1 of 3: carbamoyl-phosphate synthase (glutamine-hydrolyzing) (EC 6.3.5.5); glutaminase (EC 3.5.1.2). Genes: carA (MoryE10_22690, A0A8D4VNV5)
  hydrogencarbonate + L-glutamine + 2 ATP + H2O = carbamoyl phosphate + L-glutamate + 2 ADP + phosphate + 2 H(+) [RHEA:18633]
  L-glutamine + H2O = L-glutamate + NH4(+) [RHEA:15889]
Step 1 of 3: carbamoyl-phosphate synthase (glutamine-hydrolyzing) (EC 6.3.5.5); carbamoyl-phosphate synthase (ammonia) (EC 6.3.4.16). Genes: carB (MoryE10_22680, A0A8D4VQ45)
  hydrogencarbonate + L-glutamine + 2 ATP + H2O = carbamoyl phosphate + L-glutamate + 2 ADP + phosphate + 2 H(+) [RHEA:18633]
  hydrogencarbonate + NH4(+) + 2 ATP = carbamoyl phosphate + 2 ADP + phosphate + 2 H(+) [RHEA:18029]
Step 2 of 3: aspartate carbamoyltransferase (EC 2.1.3.2). Genes: pyrB (MoryE10_00330, A0A8D4VKX8)
  carbamoyl phosphate + L-aspartate = N-carbamoyl-L-aspartate + phosphate + H(+) [RHEA:20013]
Step 3 of 3: dihydroorotase (EC 3.5.2.3). Genes: pyrC (MoryE10_20600, A0A8D4VQF2)
  (S)-dihydroorotate + H2O = N-carbamoyl-L-aspartate + H(+) [RHEA:24296]

Sub-pathway: orotate from (S)-dihydroorotate (quinone route)
Step 1 of 1: dihydroorotate dehydrogenase (quinone) (EC 1.3.5.2). Genes: pyrD (MoryE10_21150, A0A8D4VS28)
  (S)-dihydroorotate + a quinone = orotate + a quinol [RHEA:30187]

Sub-pathway: UMP from orotate
Step 1 of 2: orotate phosphoribosyltransferase (EC 2.4.2.10). Genes: pyrE (MoryE10_33730, A0A8D4VT46)
  orotidine 5'-phosphate + diphosphate = orotate + 5-phospho-alpha-D-ribose 1-diphosphate [RHEA:10380]
Step 2 of 2: orotidine-5'-phosphate decarboxylase (EC 4.1.1.23). Genes: pyrF (MoryE10_04470, A0A8D5AJA1)
  orotidine 5'-phosphate + H(+) = UMP + CO2 [RHEA:11596]

Not placed at a step:
Other members. Genes: MoryE10_08030 (A0A8D4VPB5)
